One subsystem of AGORA2 Blautia wexlerae ERR1204036, a genome-scale metabolic model of Blautia wexlerae ERR1204036, version 2.01: 8 reactions and 7 genes.

reaction | equation | compartment | EC | gene rule | PMID
anthranilate synthase | chorismate + L-glutamine → anthranilate + L-glutamate + H+ + Pyruvate | cytosol | 4.1.3.27 | ERR1204036.contigs.RAST.CDS.3034 and ERR1204036.contigs.RAST.CDS.3033 | -
anthranilate phosphoribosyltransferase | anthranilate + 5-Phospho-alpha-D-ribose 1-diphosphate → Diphosphate + N-(5-Phospho-D-ribosyl)anthranilate | cytosol | 2.4.2.18 | ERR1204036.contigs.RAST.CDS.3035 | -
phosphoribosylanthranilate isomerase | N-(5-Phospho-D-ribosyl)anthranilate ⇌ 1-(2-Carboxyphenylamino)-1-deoxy-D-ribulose 5-phosphate | cytosol | 5.3.1.24 | ERR1204036.contigs.RAST.CDS.3037 | -
indole-3-glycerol-phosphate synthase | 1-(2-Carboxyphenylamino)-1-deoxy-D-ribulose 5-phosphate + H+ → C-(3-Indolyl)-glycerol 3-phosphate + CO2 + H2O | cytosol | 4.1.1.48 | ERR1204036.contigs.RAST.CDS.3036 | -
tryptophan synthase (indoleglycerol phosphate) | C-(3-Indolyl)-glycerol 3-phosphate + L-serine → Glyceraldehyde 3-phosphate + H2O + L-tryptophan | cytosol | 4.2.1.20 | ERR1204036.contigs.RAST.CDS.1127 and ERR1204036.contigs.RAST.CDS.1126 | -
(1S,2R)-1-C-(indol-3-yl)glycerol 3-phosphate | C-(3-Indolyl)-glycerol 3-phosphate ⇌ Glyceraldehyde 3-phosphate + Indole | cytosol | 4.2.1.20 | ERR1204036.contigs.RAST.CDS.1127 and ERR1204036.contigs.RAST.CDS.1126 | -
tryptophan synthase (indole) | Indole + L-serine → H2O + L-tryptophan | cytosol | 4.2.1.122, 4.2.1.20 | ERR1204036.contigs.RAST.CDS.1126 and ERR1204036.contigs.RAST.CDS.1127 | -
anthranilate synthase 2 | chorismate + Ammonium → anthranilate + H2O + H+ + Pyruvate | cytosol | 4.1.3.27 | ERR1204036.contigs.RAST.CDS.3033 and ERR1204036.contigs.RAST.CDS.3034 | -

Subsystem: Tryptophan metabolism